Coenzyme metabolism > iron-sulfur cluster assembly machinery > mitochondrial ISC system
Ceratophyllum demersum, MapMan bin assignment (PLAZA 5.0)

Identifier: 7.11.2
Parent bin: Coenzyme metabolism > iron-sulfur cluster assembly machinery
Child terms with annotated genes: Coenzyme metabolism > iron-sulfur cluster assembly machinery > mitochondrial ISC system > assembly phase (12); Coenzyme metabolism > iron-sulfur cluster assembly machinery > mitochondrial ISC system > transfer phase (6); Coenzyme metabolism > iron-sulfur cluster assembly machinery > mitochondrial ISC system > export machinery (3)

Coenzyme metabolism > iron-sulfur cluster assembly machinery > mitochondrial ISC system > assembly phase (12):
- CDE05G2273
- CDE04G2246
- CDE05G1289
- CDE02G1488
- CDE09G0293
- CDE05G2817
- CDE07G1259
- CDE02G0474
- CDE06G0765
- CDE02G1131
- CDE01G0270
- CDE05G1735

Coenzyme metabolism > iron-sulfur cluster assembly machinery > mitochondrial ISC system > transfer phase (6):
CDE02G3384, CDE02G4530, CDE04G2475, CDE04G2826, CDE06G1636, CDE08G1288

Coenzyme metabolism > iron-sulfur cluster assembly machinery > mitochondrial ISC system > export machinery (3):
- CDE04G3180
- CDE07G0521
- CDE12G0650
